DTDP-L-rhamnose biosynthesis in Pelotomaculum schinkii

Class: Carbohydrate biosynthesis. Proteins placed by automatic annotation (unreviewed entries).

Other members. Genes: rmlD (Psch_03378, A0A4Y7R6Z4), strL (Psch_00118, A0A4Y7RCN5)
